Citric Acid Cycle in Acidimicrobium ferrooxidans DSM 10331
Subsystem of EMBL GEMs Acidimicrobium ferrooxidans DSM 10331, a genome-scale metabolic model of Acidimicrobium ferrooxidans DSM 10331. It holds 10 reactions and 15 genes.
The model file names no subsystems; reactions are grouped by the subsystem or pathway that their identifiers have in BiGG, VMH, KEGG or MetaCyc, so a group may be only a fragment of its pathway.

1. Fumarate reductase
   Fumarate + Menaquinol 8 -> Menaquinone 8 + Succinate  (cytosol)
   Genes: WP_015797661.1 and WP_015797662.1 and WP_015797781.1 and WP_041662031.1

2. Succinyl-CoA synthetase (ADP-forming), EC 6.2.1.5
   ATP + Coenzyme A + Succinate <-> ADP + Phosphate + Succinyl-CoA  (cytosol)
   Genes: WP_015797788.1 and WP_015797789.1

3. Fumarate reductase, EC 1.3.99.1
   2-Demethylmenaquinol 8 + Fumarate -> 2-Demethylmenaquinone 8 + Succinate  (cytosol)
   Genes: WP_015797661.1 and WP_015797662.1 and WP_015797781.1 and WP_041662031.1

4. Fumarase, EC 4.2.1.2
   Fumarate + H2O <-> L-Malate  (cytosol)
   Genes: WP_049755460.1

5. Malate dehydrogenase, EC 1.1.1.37
   L-Malate + Nicotinamide adenine dinucleotide <-> H+ + Nicotinamide adenine dinucleotide - reduced + Oxaloacetate  (cytosol)
   Genes: WP_015798414.1 or WP_015799268.1

6. Citrate synthase, EC 2.3.3.3
   Acetyl-CoA + H2O + Oxaloacetate -> Citrate + Coenzyme A + H+  (cytosol)
   Genes: WP_015799226.1 or WP_015799399.1

7. Aconitase, EC 4.2.1.3
   Citrate <-> Isocitrate  (cytosol)
   Genes: WP_015798815.1

8. Isocitrate dehydrogenase (NADP), EC 1.1.1.42
   Isocitrate + Nicotinamide adenine dinucleotide phosphate <-> 2-Oxoglutarate + CO2 + Nicotinamide adenine dinucleotide phosphate - reduced  (cytosol)
   Genes: WP_049755479.1

9. 2 oxoglutarate decarboxylase, EC 4.1.1.71
   2-Oxoglutarate + H+ -> CO2 + Succinic semialdehyde  (cytosol)
   Genes: WP_015799127.1 or WP_083769369.1

10. Succinate dehydrogenase, EC 1.3.5.1
   Flavin adenine dinucleotide reduced + Fumarate -> Flavin adenine dinucleotide oxidized + Succinate  (cytosol)
   Genes: WP_015797661.1 and WP_015797662.1 and WP_015797781.1 and WP_041662031.1